Organism: Asparagus officinalis
Source: MapMan bin assignment (PLAZA 5.0)

Subgroup 1 (1):
evm.TU.AsparagusV1_06.129.V1.1

Subgroup 2 (1):
evm.TU.AsparagusV1_05.2890.V1.1

MapMan bin: Amino acid metabolism > degradation > arginine > urease accessory protein activities
Identifier: 4.2.1.3
Parent bin: Amino acid metabolism > degradation > arginine
Child terms with annotated genes: Amino acid metabolism > degradation > arginine > urease accessory protein activities > urease accessory protein (ureD) (1); Amino acid metabolism > degradation > arginine > urease accessory protein activities > urease accessory protein (ureG) (1)
